Lanosterol biosynthesis in Pterocles burchelli

Class: Terpene metabolism. Proteins placed by automatic annotation (unreviewed entries).

Sub-pathway: lanosterol from farnesyl diphosphate
Step 1 of 3: squalene synthase (EC 2.5.1.21). Genes: Fdft1 (PTEBUR_R01412, A0A7K5Z5H2)
  2 (2E,6E)-farnesyl diphosphate + NADPH + H(+) = squalene + 2 diphosphate + NADP(+) [RHEA:32295]
  2 (2E,6E)-farnesyl diphosphate + NADH + H(+) = squalene + 2 diphosphate + NAD(+) [RHEA:32299]
  presqualene diphosphate + NADH + H(+) = squalene + diphosphate + NAD(+) [RHEA:22228]
  2 (2E,6E)-farnesyl diphosphate = presqualene diphosphate + diphosphate [RHEA:22672]
  presqualene diphosphate + NADPH + H(+) = squalene + diphosphate + NADP(+) [RHEA:22232]
Step 2 of 3: squalene monooxygenase (EC 1.14.14.17). Genes: Sqle (PTEBUR_R12433, A0A7K5YJK2)
  squalene + reduced [NADPH--hemoprotein reductase] + O2 = (S)-2,3-epoxysqualene + oxidized [NADPH--hemoprotein reductase] + H2O + H(+) [RHEA:25282]
